Organism: Rattus norvegicus (translated from human by orthology)
Evidence: text mining, prediction, high-throughput screens or automatic expansion of pathway diagrams; not curated as such by hand

Text-mined or predicted regulation:
1. Transcription factors without a cited paper, each regulates transcription of [this gene product]: A0A8I5ZMQ8, Egr1, Foxa1, Gata3, Prdm14, Tp53 [PAZAR, DoRothEA confidence D]; A0A8I6ADX8, A6IHA5, A6JDG0, A6K0R2, A6K7B1, Bmal1, Eomes, Ncoa3, Nme2, Pou4f2, Smad4, Sox11 [ReMap, DoRothEA confidence D]; Gata2 [HOCOMOCO, PAZAR, DoRothEA confidence C]; Hnf4a [JASPAR, PAZAR, DoRothEA confidence C]; Otx2 [JASPAR, ReMap, DoRothEA confidence C]

Target: Adamts18
Identifier: D3Z8G4